Organism: Candidatus Saccharibacteria bacterium RAAC3 TM7 1, genome GCA_000503915.1 (Other_Bacteria); 1 of 12 orthologous groups of one pathway present.

- MenH, 2-succinyl-6-hydroxy-2,4-cyclohexadiene-1-carboxylate synthase (COG0596; EC 4.2.99.20): RAAC3_TM7C00001G0676 (AHB42519.1, 279 aa)
Not found in this genome: MenF (COG1169), MenD (COG1165), MenC (COG1441), MenE/FadK (COG0318), MenB (COG0447), FadM (COG0824), MenA (COG1575), MqnA (COG1427), Add (COG1816), MtnN (COG0775), MqnD (COG2107)

Pathway or system: Menaquinone biosynthesis.
